L-proline biosynthesis in Mytilus coruscus

Class: Amino-acid biosynthesis. Proteins placed by automatic annotation (unreviewed entries).

Sub-pathway: L-glutamate 5-semialdehyde from L-ornithine
Step 1 of 1: ornithine aminotransferase (EC 2.6.1.13). Genes: MCOR_39617 (A0A6J8DBB8)
  a 2-oxocarboxylate + L-ornithine = L-glutamate 5-semialdehyde + an L-alpha-amino acid [RHEA:13877]

Sub-pathway: L-proline from L-glutamate 5-semialdehyde
Step 1 of 1: pyrroline-5-carboxylate reductase (EC 1.5.1.2). Genes: MCOR_37259 (A0A6J8D3R1)
  L-proline + NAD(+) = (S)-1-pyrroline-5-carboxylate + NADH + 2 H(+) [RHEA:14105]
  L-proline + NADP(+) = (S)-1-pyrroline-5-carboxylate + NADPH + 2 H(+) [RHEA:14109]
Step 1 of 1: pyrroline-5-carboxylate reductase (EC 1.5.1.2). Genes: MCOR_20448 (A0A6J8BQ00)
  L-proline + NADP(+) = (S)-1-pyrroline-5-carboxylate + NADPH + 2 H(+) [RHEA:14109]
  L-proline + NAD(+) = (S)-1-pyrroline-5-carboxylate + NADH + 2 H(+) [RHEA:14105]
